Organism: Raphanus raphanistrum
Source: PlantRegMap
Method: promoter scan with the factor's binding motif, no further support

Genes with the motif in their promoter (444):
RrC9781_p2, RrC761_p2, RrC718_p2, RrC993_p3, RrC3561_p5, RrC149_p1, RrC1281_p6, RrC10954_p1, RrC8928_p3, RrC9879_p1, RrC3090_p1, RrC8723_p2, RrC12416_p1, RrC584_p10, RrC5328_p1, RrC4085_p2, RrC15_p13, RrC1352_p4, RrC4850_p5, RrC21894_p1, RrC2477_p4, RrC4780_p5, RrC11627_p1, RrC3291_p2, RrC4493_p1,
RrC9695_p2, RrC4924_p1, RrC2196_p2, RrC2775_p1, RrC3948_p1, RrC72_p6, RrC834_p3, RrC9301_p2, RrC651_p4, RrC7783_p1, RrC15407_p1, RrC5128_p3, RrC391_p5, RrC11385_p1, RrC1067_p5, RrC457_p5, RrC13052_p1, RrC1210_p5, RrC6312_p1, RrC544_p3, RrC3395_p6, RrC1421_p3, RrC5753_p1, RrC792_p2, RrC14992_p1,
RrC2353_p4, RrC14852_p1, RrC19712_p1, RrC39960_p1, RrC5867_p2, RrC1910_p1, RrC13695_p1, RrC686_p6, RrC632_p7, RrC14800_p1, RrC18181_p1, RrC262_p9, RrC2935_p4, RrC470_p3, RrC3054_p2, RrC305_p5, RrC4548_p2, RrC7320_p1, RrC3297_p2, RrC937_p8, RrC15014_p2, RrC5241_p1, RrC1132_p3, RrC17922_p1, RrC200_p6,
RrC344_p10, RrC946_p3, RrC17169_p1, RrC61_p10, RrC937_p10, RrC19928_p1, RrC4188_p2, RrC7859_p1, RrC1771_p5, RrC22453_p1, RrC10191_p1, RrC977_p2, RrC27087_p1, RrC4256_p3, RrC1280_p3, RrC39503_p1, RrC11889_p1, RrC9276_p1, RrC20502_p1, RrC17675_p1, RrC3893_p2, RrC131_p9, RrC4372_p1, RrC15751_p1, RrC8312_p1,
RrC17600_p1, RrC845_p4, RrC233_p2, RrC1474_p2, RrC15230_p1, RrC2598_p3, RrC14631_p2, RrC5349_p1, RrC16193_p2, RrC7485_p1, RrC7014_p2, RrC14039_p2, RrC12096_p1, RrC10658_p3, RrC2388_p6, RrC4739_p1, RrC879_p4, RrC13329_p1, RrC606_p10, RrC27_p5, RrC832_p1, RrC359_p6, RrC7227_p1, RrC8629_p2, RrC2010_p1,
RrC4505_p2, RrC13886_p2, RrC9914_p1, RrC2020_p4, RrC11509_p1, RrC613_p2, RrC297_p3, RrC5538_p3, RrC576_p5, RrC2598_p2, RrC10811_p2, RrC2020_p5, RrC652_p3, RrC3440_p3, RrC4263_p2, RrC8209_p2, RrC43245_p1, RrC1150_p1, RrC32368_p1, RrC152_p4, RrC3685_p1, RrC18984_p2, RrC144_p3, RrC669_p7, RrC3583_p5,
RrC20224_p1, RrC17325_p1, RrC309_p9, RrC4929_p1, RrC15413_p1, RrC8980_p1, RrC3970_p1, RrC36061_p1, RrC2044_p2, RrC7020_p2, RrC1_p4, RrC7094_p1, RrC990_p5, RrC1479_p2, RrC16479_p2, RrC1407_p3, RrC14039_p1, RrC7781_p2, RrC933_p2, RrC2759_p1, RrC11110_p1, RrC1526_p3, RrC6394_p2, RrC337_p3, RrC6475_p5,
RrC17511_p1, RrC7139_p1, RrC80_p11, RrC2649_p1, RrC1937_p2, RrC5805_p1, RrC3899_p3, RrC24406_p1, RrC2168_p4, RrC3763_p2, RrC4340_p1, RrC2494_p1, RrC2595_p2, RrC7567_p2, RrC5421_p1, RrC145_p1, RrC554_p1, RrC2108_p3, RrC14987_p2, RrC2387_p3, RrC444_p1, RrC1488_p3, RrC1601_p1, RrC11724_p1, RrC3773_p1,
RrC9593_p1, RrC3771_p2, RrC51619_p1, RrC34307_p1, RrC4643_p2, RrC14953_p1, RrC3642_p1, RrC6013_p2, RrC9238_p1, RrC178_p6, RrC7463_p1, RrC393_p3, RrC301_p3, RrC12026_p2, RrC2127_p2, RrC28718_p1, RrC5945_p2, RrC17114_p1, RrC2479_p2, RrC24489_p1, RrC3797_p1, RrC1325_p6, RrC35023_p1, RrC23889_p1, RrC12893_p2,
RrC16806_p2, RrC18071_p1, RrC4095_p2, RrC265_p4, RrC2962_p2, RrC1672_p2, RrC2856_p1, RrC30851_p1, RrC10338_p1, RrC27744_p1, RrC3766_p2, RrC2908_p2, RrC24757_p2, RrC4399_p1, RrC7204_p2, RrC3743_p1, RrC7460_p2, RrC1538_p2, RrC9435_p1, RrC761_p1, RrC206_p11, RrC3281_p3, RrC2262_p2, RrC5324_p2, RrC4124_p1,
RrC18851_p2, RrC32147_p1, RrC1056_p1, RrC21008_p1, RrC11108_p1, RrC3927_p2, RrC457_p6, RrC1980_p2, RrC580_p5, RrC5161_p2, RrC19395_p1, RrC7849_p1, RrC686_p7, RrC2910_p1, RrC10240_p2, RrC1887_p1, RrC9_p3, RrC25015_p1, RrC435_p10, RrC17_p13, RrC10592_p3, RrC1526_p1, RrC413_p3, RrC23622_p1, RrC2353_p2,
RrC10811_p1, RrC8498_p2, RrC206_p1, RrC6470_p2, RrC14147_p1, RrC6044_p1, RrC4856_p1, RrC9816_p2, RrC14827_p2, RrC16137_p1, RrC12329_p1, RrC30013_p1, RrC469_p5, RrC3447_p3, RrC29152_p1, RrC7982_p1, RrC2823_p1, RrC31152_p1, RrC4505_p3, RrC3773_p2, RrC954_p2, RrC9321_p2, RrC1519_p2, RrC3836_p1, RrC4147_p1,
RrC4896_p2, RrC2149_p3, RrC12333_p1, RrC1300_p1, RrC937_p7, RrC2548_p2, RrC19507_p1, RrC15578_p1, RrC977_p1, RrC18319_p1, RrC6694_p2, RrC7_p5, RrC582_p4, RrC6028_p1, RrC15344_p1, RrC3437_p2, RrC6607_p1, RrC7891_p1, RrC10700_p2, RrC877_p4, RrC305_p6, RrC19395_p2, RrC2202_p4, RrC12895_p1, RrC28334_p1,
RrC7358_p1, RrC1244_p5, RrC2004_p1, RrC7304_p2, RrC1342_p6, RrC22408_p1, RrC121_p3, RrC721_p1, RrC6439_p3, RrC210_p14, RrC4214_p2, RrC6207_p1, RrC26911_p1, RrC3771_p3, RrC5085_p1, RrC1881_p5, RrC1879_p2, RrC1823_p3, RrC5009_p2, RrC1519_p1, RrC265_p3, RrC2181_p6, RrC36137_p1, RrC27730_p1, RrC5775_p4,
RrC1160_p1, RrC841_p4, RrC847_p1, RrC7159_p3, RrC15025_p1, RrC2387_p2, RrC15488_p1, RrC4865_p2, RrC6150_p1, RrC849_p3, RrC2218_p3, RrC12020_p3, RrC3608_p4, RrC10043_p2, RrC2341_p3, RrC27775_p1, RrC414_p9, RrC9816_p1, RrC5422_p2, RrC1177_p4, RrC3440_p4, RrC6137_p3, RrC894_p4, RrC4561_p3, RrC1036_p2,
RrC1357_p3, RrC2107_p9, RrC1357_p2, RrC1804_p4, RrC3869_p2, RrC3983_p1, RrC450_p4, RrC7504_p3, RrC233_p6, RrC1132_p4, RrC5721_p3, RrC1548_p3, RrC11795_p1, RrC173_p12, RrC1216_p4, RrC418_p4, RrC12956_p1, RrC1161_p2, RrC26151_p1, RrC23820_p1, RrC21279_p1, RrC7173_p3, RrC3679_p1, RrC1578_p2, RrC1930_p5,
RrC454_p4, RrC61488_p1, RrC10497_p1, RrC2884_p2, RrC1881_p4, RrC9695_p3, RrC14248_p1, RrC368_p1, RrC1283_p5, RrC3827_p3, RrC1259_p1, RrC719_p3, RrC787_p4, RrC8915_p1, RrC1123_p3, RrC25544_p2, RrC2444_p1, RrC937_p9, RrC2590_p2, RrC11908_p2, RrC299_p10, RrC2363_p1, RrC6439_p2, RrC4856_p2, RrC1400_p1,
RrC493_p2, RrC31474_p1, RrC824_p1, RrC15204_p1, RrC6611_p1, RrC9060_p2, RrC10895_p1, RrC30782_p1, RrC968_p1, RrC5357_p2, RrC1504_p1, RrC3437_p1, RrC3972_p1, RrC23580_p1, RrC2935_p3, RrC3850_p1, RrC30951_p1, RrC27374_p1, RrC6826_p2

Regulon: RrC11779_p1 targets
